One subsystem of Gut microbiome atlas model msp_1861, a genome-scale metabolic model of unclassified Fusobacterium (metagenomic species pangenome msp_1861): 15 reactions.
The model file names no subsystems; reactions are grouped by the subsystem or pathway that their identifiers have in BiGG, VMH, KEGG or MetaCyc, so a group may be only a fragment of its pathway.

1. 2-Dehydro-3-deoxy-D-octonate-8-phosphate, EC 2.5.1.55, 4.1.2.16
   H2O + Phosphoenolpyruvate + D-Arabinose5-phosphate => Phosphate + H+ + 3-Deoxy-D-manno-octulosonate8-phosphate  (cytosol)

2. CTP:3-deoxy-D-manno-octulosonate cytidylyltransferase, EC 2.7.7.38
   CTP + KDO => PPi + CMP-KDO  (cytosol)

3. 3-deoxy-D-manno-octulosonic acid transferase, EC 2.-.-.-
   CMP-KDO + Lipid IV(A) <=> CMP + KDO-lipid IV(A)  (cytosol)

4. 3-deoxy-D-manno-octulosonic acid transferase, EC 2.-.-.-
   CMP-KDO + KDO-lipid IV(A) <=> CMP + kdo2-lipid iva  (cytosol)

5. Endotoxin Synthesis (lauroyl transferase), EC 2.3.1.-
   kdo2-lipid iva + Dodecanoyl-ACP => Lauroyl-KDO2-lipid IV(A) + ACP  (cytosol)

6. sedoheptulose 7-phosphate isomerase, EC 5.-.-.-
   Sedoheptulose7-phosphate <=> D-Glycero-D-manno-heptose7-phosphate  (cytosol)

7. D-glycero-D-manno-heptose 7-phosphate kinase, EC 2.7.-.-, 2.7.1.-
   ATP + D-Glycero-D-manno-heptose7-phosphate => ADP + D-Glycero-D-manno-heptose1-7-bisphosphate  (cytosol)

8. D-glycero-D-manno-heptose 1,7-bisphosphate phosphatase, EC 3.1.-.-
   H2O + D-Glycero-D-manno-heptose1-7-bisphosphate => Phosphate + H+ + D-Glycero-D-manno-heptose1-phosphate  (cytosol)

9. D-glycero-D-manno-hepose 1-phosphate adenyltransferase, EC 2.7.-.-, 2.7.7.-
   ATP + D-Glycero-D-manno-heptose1-phosphate <=> PPi + ADP-D-glycero-D-manno-heptose  (cytosol)

10. ADP-D-glycero-D-manno-heptose 6-epimerase, EC 5.1.3.20
   ADP-D-glycero-D-manno-heptose <=> ADP-L-glycero-D-manno-heptose  (cytosol)

11. (R)-3-Hydroxytetradecanoly-[acyl-carrier-protein]:UDP-N-acetyl-, EC 2.3.1.129
   UDP-N-acetylglucosamine + HMA => UDP-3-O-(beta-hydroxymyristoyl)-N-acetylglucosamine + ACP  (cytosol)

12. UDP-3-O-acetylglucosamine deacetylase, EC 3.5.1.-
   H2O + UDP-3-O-(beta-hydroxymyristoyl)-N-acetylglucosamine => Acetate + UDP-3-O-(beta-hydroxymyristoyl)-D-glucosamine  (cytosol)

13. UDP-3-O-(3-hydroxymyristoyl)glucosamine acyltransferase, EC 2.3.1.-
   UDP-3-O-(beta-hydroxymyristoyl)-D-glucosamine + HMA => H+ + UDP-2,3-bis(3-hydroxytetradecanoyl)glucosamine + ACP  (cytosol)

14. UDP-2,3-bis(3-hydroxytetradecanoyl)-beta-D-glucosamine:2,3-bis-(3-, EC 2.4.1.182
   UDP-2,3-bis(3-hydroxytetradecanoyl)glucosamine + Lipid X <=> UDP + Lipid A disaccharide  (cytosol)

15. ATP:2,3,2',3'-tetrakis(3-hydroxytetradecanoyl)-D-glucosaminyl-beta-, EC 2.7.1.130
   ATP + Lipid A disaccharide => ADP + Lipid IV(A)  (cytosol)

Subsystem: Lipopolysaccharide biosynthesis